Glycogen biosynthesis in Pseudideonella sakaiensis

Class: Glycan biosynthesis. Proteins placed by automatic annotation (unreviewed entries).

Member: glucose-1-phosphate adenylyltransferase (EC 2.7.7.27). Genes: glgC (ISF6_1321, A0A0K8NYU4), glgC (ISF6_2757, A0A0K8P2L7), glgC (ISF6_4133, A0A0K8P5Y6)
  alpha-D-glucose 1-phosphate + ATP + H(+) = ADP-alpha-D-glucose + diphosphate [RHEA:12120]
Member: starch synthase (EC 2.4.1.21). Genes: glgA (ISF6_1322, A0A0K8NZ19), glgA (ISF6_4132, A0A0K8P5F0)
  [(1->4)-alpha-D-glucosyl](n) + ADP-alpha-D-glucose = [(1->4)-alpha-D-glucosyl](n+1) + ADP + H(+) [RHEA:18189]
Other members. Genes: glgB (ISF6_4134, A0A0K8P6U2)
